MLOC_6679 targets
Hordeum vulgare, PlantRegMap

Method: promoter scan with the factor's binding motif, no further support

Genes with the motif in their promoter (252):
MLOC_10408, MLOC_10594, MLOC_10721, MLOC_10905, MLOC_11024, MLOC_11130, MLOC_11562, MLOC_11621, MLOC_12039, MLOC_12458, MLOC_12526, MLOC_12550, MLOC_12687, MLOC_13576, MLOC_13844, MLOC_13943, MLOC_14060, MLOC_14580, MLOC_14923, MLOC_15161, MLOC_1565, MLOC_15743, MLOC_16185, MLOC_16340, MLOC_16576,
MLOC_16629, MLOC_16719, MLOC_16746, MLOC_16847, MLOC_17213, MLOC_17635, MLOC_17638, MLOC_18287, MLOC_18300, MLOC_18359, MLOC_18653, MLOC_19422, MLOC_19453, MLOC_19643, MLOC_20037, MLOC_21524, MLOC_21559, MLOC_22471, MLOC_23236, MLOC_23302, MLOC_2421, MLOC_24477, MLOC_256, MLOC_25784, MLOC_26110,
MLOC_26759, MLOC_27511, MLOC_27655, MLOC_28412, MLOC_2912, MLOC_2946, MLOC_29822, MLOC_30121, MLOC_30548, MLOC_31851, MLOC_319, MLOC_32842, MLOC_3335, MLOC_33377, MLOC_33688, MLOC_33783, MLOC_33833, MLOC_34429, MLOC_34554, MLOC_34721, MLOC_3492, MLOC_35049, MLOC_35075, MLOC_3574, MLOC_36286,
MLOC_36386, MLOC_36391, MLOC_36682, MLOC_36691, MLOC_36746, MLOC_37206, MLOC_38676, MLOC_38915, MLOC_39238, MLOC_39397, MLOC_39411, MLOC_4038, MLOC_4188, MLOC_4279, MLOC_43543, MLOC_4373, MLOC_44086, MLOC_44410, MLOC_44552, MLOC_45689, MLOC_45713, MLOC_4602, MLOC_46116, MLOC_47456, MLOC_48094,
MLOC_48425, MLOC_50479, MLOC_50984, MLOC_5128, MLOC_51301, MLOC_51418, MLOC_51550, MLOC_5165, MLOC_51940, MLOC_52327, MLOC_52711, MLOC_53038, MLOC_53193, MLOC_53416, MLOC_54463, MLOC_54709, MLOC_54993, MLOC_55265, MLOC_55287, MLOC_55590, MLOC_55630, MLOC_55643, MLOC_55676, MLOC_55782, MLOC_55817,
MLOC_560, MLOC_56242, MLOC_56441, MLOC_56933, MLOC_57038, MLOC_57650, MLOC_57766, MLOC_58093, MLOC_58241, MLOC_58356, MLOC_58427, MLOC_58478, MLOC_59064, MLOC_59078, MLOC_5927, MLOC_59409, MLOC_59481, MLOC_59538, MLOC_59648, MLOC_60217, MLOC_60372, MLOC_60495, MLOC_60551, MLOC_60667, MLOC_60907,
MLOC_61379, MLOC_61674, MLOC_61887, MLOC_62224, MLOC_62237, MLOC_62296, MLOC_62377, MLOC_62491, MLOC_6266, MLOC_62662, MLOC_62992, MLOC_63430, MLOC_63490, MLOC_63998, MLOC_64023, MLOC_64142, MLOC_64195, MLOC_64592, MLOC_64612, MLOC_64885, MLOC_65056, MLOC_65101, MLOC_65139, MLOC_6519, MLOC_65709,
MLOC_66389, MLOC_6647, MLOC_66478, MLOC_66499, MLOC_66674, MLOC_67100, MLOC_67126, MLOC_67324, MLOC_67327, MLOC_67345, MLOC_67356, MLOC_67589, MLOC_67628, MLOC_67657, MLOC_67922, MLOC_67954, MLOC_68194, MLOC_68284, MLOC_68593, MLOC_6871, MLOC_68973, MLOC_69349, MLOC_6942, MLOC_69810, MLOC_69938,
MLOC_70019, MLOC_70059, MLOC_7012, MLOC_70122, MLOC_70392, MLOC_70405, MLOC_70610, MLOC_70630, MLOC_70637, MLOC_70662, MLOC_71019, MLOC_71092, MLOC_71188, MLOC_71447, MLOC_71616, MLOC_7196, MLOC_72263, MLOC_72356, MLOC_72672, MLOC_72858, MLOC_73341, MLOC_73797, MLOC_73911, MLOC_73950, MLOC_74150,
MLOC_74268, MLOC_74748, MLOC_74908, MLOC_75013, MLOC_75223, MLOC_75288, MLOC_75332, MLOC_75362, MLOC_756, MLOC_76418, MLOC_76989, MLOC_77135, MLOC_77918, MLOC_7800, MLOC_7806, MLOC_78157, MLOC_78870, MLOC_79153, MLOC_79165, MLOC_79525, MLOC_80548, MLOC_80855, MLOC_81955, MLOC_82055, MLOC_9200,
MLOC_9787, MLOC_9838
